Protein lipoylation via exogenous pathway in Sporosarcina globispora

Class: Protein modification. Proteins placed by automatic annotation (unreviewed entries).

Sub-pathway: protein N(6)-(lipoyl)lysine from lipoate
Step 1 of 2: lipoate--protein ligase (EC 6.3.1.20). Genes: AF332_23600 (A0A0M0GJA2)
  L-lysyl-[lipoyl-carrier protein] + (R)-lipoate + ATP = N(6)-[(R)-lipoyl]-L-lysyl-[lipoyl-carrier protein] + AMP + diphosphate + H(+) [RHEA:49288]
